16bestgem Fistulifera solaris: succinate to cytochrome c oxidase via plastocyanin
Organism: Fistulifera solaris
3 reactions and 22 genes.

reaction | equation | compartment | EC | gene rule | PMID
PLASTOQUINOL--PLASTOCYANIN-REDUCTASE-RXN: Q-cycle | a plastoquinol [cytosol] + 2 an oxidized plastocyanin [cytosol] + 2 H+ [extracellular] -> a plastoquinone [cytosol] + 2 a reduced plastocyanin [cytosol] + 4 H+ [cytosol] | several | - | (FisN_3Hu440 and FisN_10Hh099 and FisN_10Lh099) or (FisN_8Lh070 and FisN_8Hh070) | -
RXN1YI0-14: succinate dehydrogenase (ubiquinone) cytochrome b560 subunit | succinate [extracellular] + a plastoquinone [cytosol] -> fumarate [extracellular] + a plastoquinol [cytosol] | several | - | (FisN_11Hh010 and FisN_11Lh010) or (FisN_15Lh182 and FisN_15Hh182) or (FisN_18Hh084 and FisN_18Lh084) or (FisN_10Lh148 and FisN_10Hh148) or (FisN_24Hh229 and FisN_24Lh229) | -
RXN1YI0-22: cytochrome c oxidase subunit 6b | 4 a reduced plastocyanin [cytosol] + dioxygen [extracellular] + 8 H+ [extracellular] -> 4 H+ [cytosol] + 4 an oxidized plastocyanin [cytosol] + 2 H2O [extracellular] | several | - | (FisN_31Lh073 and FisN_31Hh073) or (FisN_15Lu085) or (FisN_1Hh696 and FisN_1Lh696) or (FisN_9Lh037 and FisN_9Hh037) | -